Polyprenyl Metabolism in Porphyrobacter sanguineus DSM 11032
Subsystem of EMBL GEMs Porphyrobacter sanguineus DSM 11032, a genome-scale metabolic model of Porphyrobacter sanguineus DSM 11032. It holds 3 reactions and 2 genes.
The model file names no subsystems; reactions are grouped by the subsystem or pathway that their identifiers have in BiGG, VMH, KEGG or MetaCyc, so a group may be only a fragment of its pathway.

- Farnesyl diphosphate + 7 Isopentenyl diphosphate => 7 Diphosphate + All trans Decaprenyl diphosphate in the cytosol. Decaprenyl synthase (EC 2.5.1.91), encoded by WP_072673885.1.
- Isopentenyl diphosphate + All trans Decaprenyl diphosphate => Diphosphate + Undecaprenyl diphosphate in the cytosol. Undecaprenyl-diphosphate synthase, encoded by WP_072673885.1.
- 2-C-methyl-D-erythritol 2,4-cyclodiphosphate + H+ => 1-hydroxy-2-methyl-2-(E)-butenyl 4-diphosphate + H2O in the cytosol. 2C-methyl-D-erythritol 2,4 cyclodiphosphate dehydratase, encoded by WP_072675108.1.

Genes: WP_072673885.1, WP_072675108.1